Organism: Arabidopsis thaliana
Source: MapMan bin assignment (MapMan store resource 532)

Biosynthesis (17):
ACO1, ACO2, ACS1, ACS11, ACS2, ACS4, ACS5, ACS6, ACS7, ACS8, ACS9, AT1G12010, AT1G77330, EFE, EOL1, EOL2, ETO1

Perception and signal transduction (22):
- AT4G14315 (uncharacterized protein)
- EIL1 (ETHYLENE-INSENSITIVE3-like 1)
- EIN4 (Signal transduction histidine kinase, hybrid-type, ethylene sensor)
- RTH (RTE1-homolog)
- AT1G19370 (uncharacterized protein)
- ETR2 (Signal transduction histidine kinase, hybrid-type, ethylene sensor)
- EBF2 (EIN3-binding F box protein 2)
- AT1G75140 (uncharacterized protein)
- TPR1
- ETR1 (Signal transduction histidine kinase, hybrid-type, ethylene sensor)
- EIN3 (Ethylene insensitive 3 family protein)
- RTE1 (protein REVERSION-TO-ETHYLENE SENSITIVITY-like protein (DUF778))
- EIL2 (ETHYLENE-INSENSITIVE3-like 2)
- ERS2 (ethylene response sensor 2)
- AT2G41225 (uncharacterized protein)
- ERS1 (ethylene response sensor 1)
- EIN2 (NRAMP metal ion transporter family protein)
- ARGOS (auxin-regulated gene involved in organ size)
- ORS1 (ORGAN SIZE-like protein)
- EBF1 (EIN3-binding F box protein 1)
- ARL (ARGOS-like protein)
- CTR1 (Protein kinase superfamily protein)

MapMan bin: Phytohormone action > ethylene
Identifier: 11.5
Parent bin: Phytohormone action
Child terms with annotated genes: Phytohormone action > ethylene > biosynthesis (17); Phytohormone action > ethylene > perception and signal transduction (22)
